Pathway: Breast cancer - Antechinus flavipes (yellow-footed antechinus)
KEGG pathway afz05224
Organism: Antechinus flavipes (yellow-footed antechinus) (Eukaryotes > Animals > Mammals > other Metatheria)
Projected from a reference pathway through KEGG orthologs, so not all of it need apply to this organism.
Class: Human Diseases > Cancer: specific types

Interactions and regulation (reference wiring, genes placed by orthology):
* Key: -> activation, -| inhibition, => induced expression, =| repressed expression, --- binding, -+- dissociation, ..> indirect effect, -/- lost interaction, ... state change.
* Estradiol-17beta --- the complex of NCOA1/NCOA3 + FOS/JUN/SP1 + ESR1/ESR2
* ESR1/ESR2 => CCND1; MYC
* Estradiol-17beta --- ESR1/ESR2
* Progesterone --- PGR
* Estradiol-17beta --- the complex of NCOA1/NCOA3 + ESR1/ESR2
* Progesterone --- the complex of PGR + NCOA1/NCOA3
* FGF1 group (FGF1, FGF2, FGF19, FGF21, FGF23) -> FGFR1
* FGFR1 -> SHC1 group (SHC1, SHC2, SHC3, SHC4); PIK3CA group (PIK3CA, PIK3CB, PIK3CD, PIK3R2, PIK3R1, PIK3R3)
* SHC1 group -> GRB2
* GRB2 -> SOS1/SOS2
* SOS1/SOS2 -> HRAS group (HRAS, KRAS, NRAS, 127537819 [KRAS], 127537860 [KRAS], 127538037 [KRAS], 127538119 [KRAS], 127538128 [KRAS], 127538787 [KRAS], 127538953 [KRAS], 127539191 [KRAS], 127539349 [KRAS], 127539435 [KRAS], 127539441 [KRAS], 127541495 [KRAS], 127564364 [KRAS], 127564665 [KRAS], 127564858 [KRAS], 127564890 [KRAS], 127564892 [KRAS], 127538788 [NRAS], 127538790 [NRAS], 127538791 [NRAS], 127538792 [NRAS], 127538794 [NRAS], 127541494 [NRAS])
* HRAS group -> ARAF/BRAF/RAF1
* ARAF/BRAF/RAF1 -> MAP2K1/MAP2K2 (phosphorylation)
* MAP2K1/MAP2K2 -> MAPK1/MAPK3 (phosphorylation)
* PIK3CA group -> Phosphatidylinositol-3,4,5-trisphosphate
* Phosphatidylinositol-3,4,5-trisphosphate -> AKT1/AKT2/AKT3
* AKT1/AKT2/AKT3 -> MTOR (indirect effect)
* MTOR -> RPS6KB2/RPS6KB1
* ERBB2 -> SHC1 group; PIK3CA group
* PTEN -| Phosphatidylinositol-3,4,5-trisphosphate (dephosphorylation)
* PGR => WNT1/WNT4; TNFSF11
* IGF1 -> IGF1R
* IGF1R -> SHC1 group; PIK3CA group
* EGF -> EGFR
* EGFR -> SHC1 group; PIK3CA group
* TP53 -/- CDKN1A; GADD45B/GADD45G/GADD45A; BAX; BAK1; DDB2; POLK
* the complex of CDK4/CDK6 + CCND1 phosphorylates RB1
* RB1 -+- E2F1/E2F2/E2F3
* JAG1/JAG2 -> NOTCH1/NOTCH2/NOTCH3
* NOTCH1/NOTCH2/NOTCH3 => ERBB2; HES4 group (HES4, HES1, HES5, 127558179 [HES5]); HEY1/HEYL/HEY2; FLT4
* HES4 group => CCND1; CDKN1A; MYC; NFKB2; ERBB2
* HEY1/HEYL/HEY2 => CCND1; CDKN1A; MYC; NFKB2; ERBB2
* KIT -> SHC1 group; PIK3CA group
* WNT3 group (WNT3, WNT4, WNT6, WNT9B, WNT10A, WNT11, WNT16, WNT1) -> the complex of LRP5/LRP6 + FZD7 group (FZD7, FZD1, FZD2, FZD3, FZD4, FZD6, FZD10, FZD9)
* FZD7 group -> DVL2
* DVL2 -| GSK3B
* GSK3B -| CTNNB1 (phosphorylation)
* GSK3B --- AXIN1/AXIN2
* AXIN1/AXIN2 --- APC2/APC
* CTNNB1 --- CSNK1A1 group (CSNK1A1, 127539888 [CSNK1A], 127542567 [CSNK1A], 127542593 [CSNK1A], 127542886 [CSNK1A], 127543249 [CSNK1A], 127557805 [CSNK1A])
* CTNNB1 -> TCF7 group (TCF7, TCF7L1, TCF7L2, LEF1)
* TCF7 group => MYC; CCND1

Genes:
* WNT3 (127560380): wingless-type MMTV integration site family, member 3 [K00312]
* WNT4 (127555742): wingless-type MMTV integration site family, member 4 [K00408]
* WNT6 (127553094): wingless-type MMTV integration site family, member 6 [K00445]
* PIK3CA (127552891): phosphatidylinositol 4,5-bisphosphate 3-kinase catalytic subunit alpha isoform isoform X1 [K00922; EC 2.7.1.153]
* PIK3CB (127554245): phosphatidylinositol 4,5-bisphosphate 3-kinase catalytic subunit beta isoform [K00922; EC 2.7.1.153]
* PIK3CD (127555896): phosphatidylinositol 4,5-bisphosphate 3-kinase catalytic subunit delta isoform [K00922; EC 2.7.1.153]
* WNT9B (127561361): wingless-type MMTV integration site family, member 9 [K01064]
* PTEN (127552159): phosphatidylinositol-3,4,5-trisphosphate 3-phosphatase and dual-specificity protein phosphatase PTEN [K01110; EC 3.1.3.16, 3.1.3.48, 3.1.3.67]
* WNT10A (127553093): protein Wnt-10a [K01357]
* WNT11 (127555059): wingless-type MMTV integration site family, member 11 [K01384]
* WNT16 (127564690): wingless-type MMTV integration site family, member 16 [K01558]
* APC2 (127545120): adenomatous polyposis coli protein 2 [K02085]
* APC (127562546): adenomatous polyposis coli protein isoform X1 [K02085]
* CDK4 (127538222): cyclin-dependent kinase 4 [K02089; EC 2.7.11.22]
* CDK6 (127537888): cyclin-dependent kinase 6 [K02091; EC 2.7.11.22]
* CTNNB1 (127539437): catenin beta-1 isoform X1 [K02105]
* AXIN1 (127542931): axin-1 isoform X1 [K02157]
* BAX (127556582): apoptosis regulator BAX [K02159]
* FZD2 (127560348): frizzled 2 [K02235]
* FZD3 (127548357): frizzled 3 [K02329]
* DVL2 (127560910): segment polarity protein dishevelled homolog DVL-2 isoform X1 [K02353]
* FZD4 (127555160): frizzled-4 [K02354]
* FZD6 (127544354): frizzled 6 [K02376]
* FZD7 (127553220): frizzled-7 [K02432]
* FZD1 (127564195): frizzled-1 [K02432]
* NOTCH1 (127550977): Notch 1 [K02599]
* TCF7 (127549825): transcription factor 7 isoform X1 [K02620]
* PIK3R2 (127545225): phosphatidylinositol 3-kinase regulatory subunit beta [K02649]
* PIK3R1 (127558297): phosphatidylinositol 3-kinase regulatory subunit alpha isoform X1 [K02649]
* PIK3R3 (127563398): phosphatidylinositol 3-kinase regulatory subunit gamma isoform X1 [K02649]
* HRAS (127540068): GTPase HRas [K02833]
* FZD10 (127545372): frizzled-10 [K02842]
* FZD9 (127558673): frizzled-9 [K02842]
* LRP5 (127541354): low-density lipoprotein receptor-related protein 5 [K03068]
* LRP6 (127563921): low-density lipoprotein receptor-related protein 6 [K03068]
* GSK3B (127554112): glycogen synthase kinase-3 beta isoform X1 [K03083; EC 2.7.11.26]
* SOS1 (127547998): son of sevenless [K03099]
* SOS2 (127549759): son of sevenless [K03099]
* WNT1 (127537975): wingless-type MMTV integration site family, member 1 [K03209]
* POLK (127558797): DNA polymerase kappa [K03511; EC 2.7.7.7]
* EGF (127540419): pro-epidermal growth factor isoform X1 [K04357]
* EGFR (127553324): epidermal growth factor receptor [K04361; EC 2.7.10.1]
* FGFR1 (127548241): fibroblast growth factor receptor 1 isoform X1 [K04362; EC 2.7.10.1]
* GRB2 (127560474): growth factor receptor-bound protein 2 [K04364]
* BRAF (127539354): serine/threonine-protein kinase B-raf isoform X1 [K04365; EC 2.7.11.1]
* RAF1 (127552087): RAF proto-oncogene serine/threonine-protein kinase isoform X1 [K04366; EC 2.7.11.1]
* MAP2K1 (127551242): dual specificity mitogen-activated protein kinase kinase 1 [K04368; EC 2.7.12.2]
* MAP2K2 (127544950): dual specificity mitogen-activated protein kinase kinase 2 [K04369; EC 2.7.12.2]
* MAPK1 (127545795): mitogen-activated protein kinase 1 isoform X1 [K04371; EC 2.7.11.24]
* MAPK3 (127556083): mitogen-activated protein kinase 3 [K04371; EC 2.7.11.24]
* MYC (127544452): myc proto-oncogene protein [K04377]
* FOS (127549484): protein c-Fos [K04379]
* AXIN2 (127560560): axin-2 [K04385]
* GADD45B (127545137): growth arrest and DNA damage-inducible protein GADD45 beta [K04402]
* GADD45G (127552133): growth arrest and DNA damage-inducible protein GADD45 gamma [K04402]
* GADD45A (127563174): growth arrest and DNA damage-inducible protein GADD45 alpha [K04402]
* JUN (127563247): transcription factor Jun [K04448]
* TP53 (127560870): cellular tumor antigen p53 isoform X1 [K04451]
* AKT1 (127549861): RAC-alpha serine/threonine-protein kinase [K04456; EC 2.7.11.1]
* AKT2 (127556193): RAC-beta serine/threonine-protein kinase [K04456; EC 2.7.11.1]
* AKT3 (127559596): RAC-gamma serine/threonine-protein kinase isoform X1 [K04456; EC 2.7.11.1]
* NFKB2 (127551517): nuclear factor NF-kappa-B p100 subunit [K04469]
* TCF7L1 (127547432): transcription factor 7-like 1 [K04490]
* TCF7L2 (127551589): transcription factor 7-like 2 isoform X1 [K04491]
* LEF1 (127539946): lymphoid enhancer-binding factor 1 isoform X1 [K04492]
* CCND1 (127539835): G1/S-specific cyclin-D1 [K04503]
* SP1 (127539187): LOW QUALITY PROTEIN: transcription factor Sp1 [K04684]
* RPS6KB2 (127541288): ribosomal protein S6 kinase beta-2 isoform X1 [K04688; EC 2.7.11.1]
* RPS6KB1 (127559954): ribosomal protein S6 kinase beta-1 isoform X1 [K04688; EC 2.7.11.1]
* ERBB2 (127560210): receptor tyrosine-protein kinase erbB-2 [K05083; EC 2.7.10.1]
* IGF1R (127551347): insulin-like growth factor 1 receptor [K05087; EC 2.7.10.1]
* KIT (127539887): mast/stem cell growth factor receptor Kit isoform X1 [K05091; EC 2.7.10.1]
* FLT4 (127550307): vascular endothelial growth factor receptor 3 [K05097; EC 2.7.10.1]
* IGF1 (127537871): insulin-like growth factor I isoform X1 [K05459]
* TNFSF11 (127553269): tumor necrosis factor ligand superfamily member 11 [K05473]
* JAG1 (127548488): protein jagged-1 [K06052]
* HES4 (127556038): transcription factor HES-4 [K06054]
* HES1 (127558308): transcription factor HES-1 [K06054]
* 127558179: transcription factor HES-5-like [K06055]
* HES5 (127558181): transcription factor HES-5 [K06055]
* SHC1 (127559844): SHC-transforming protein 1 [K06279]
* RB1 (127555178): retinoblastoma-associated protein isoform X1 [K06618]
* E2F3 (127544127): transcription factor E2F3 [K06620]
* CDKN1A (127561515): cyclin-dependent kinase inhibitor 1 [K06625]
* MTOR (127555875): serine/threonine-protein kinase mTOR [K07203; EC 2.7.11.1]
* 127537819: GTPase NRas-like [K07827]
* 127537860: GTPase NRas-like [K07827]
* 127538037: ras-like protein [K07827]
* 127538119: ras-like protein [K07827]
* 127538128: LOW QUALITY PROTEIN: ras-like protein [K07827]
* 127538787: ras-like protein [K07827]
* 127538953: ras-like protein [K07827]
* 127539191: ras-like protein [K07827]
* 127539349: GTPase NRas-like [K07827]
* 127539435: ras-like protein [K07827]
* 127539441: ras protein let-60-like [K07827]
* 127541495: ras-like protein [K07827]
* 127564364: ras-like protein [K07827]
* 127564665: ras-like protein [K07827]
* KRAS (127564806): GTPase KRas isoform X1 [K07827]
* 127564858: GTPase KRas-like [K07827]
* 127564890: ras-like protein [K07827]
* 127564892: GTPase NRas-like [K07827]
* 127538788: GTPase NRas-like [K07828]
* 127538790: GTPase NRas-like [K07828]
* 127538791: GTPase NRas-like [K07828]
* 127538792: GTPase NRas-like [K07828]
* 127538794: GTPase NRas-like [K07828]
* 127541494: ras-like protein [K07828]
* NRAS (127559280): GTPase NRas [K07828]
* ESR1 (127562338): estrogen receptor isoform X1 [K08550]
* ESR2 (127549615): estrogen receptor beta isoform X1 [K08551]
* PGR (127554912): progesterone receptor isoform X1 [K08556]
* BRCA2 (127554686): breast cancer type 2 susceptibility protein [K08775]
* ARAF (127543183): serine/threonine-protein kinase A-Raf isoform X1 [K08845; EC 2.7.11.1]
* 127539888: casein kinase I-like [K08957; EC 2.7.11.1]
* 127542567: LOW QUALITY PROTEIN: casein kinase I-like [K08957; EC 2.7.11.1]
* 127542593: casein kinase I-like [K08957; EC 2.7.11.1]
* 127542886: casein kinase I-like [K08957; EC 2.7.11.1]
* 127543249: casein kinase I-like [K08957; EC 2.7.11.1]
* CSNK1A1 (127550071): casein kinase I isoform X1 [K08957; EC 2.7.11.1]
* 127557805: casein kinase I-like [K08957; EC 2.7.11.1]
* HEY1 (127543740): hairy/enhancer-of-split related with YRPW motif protein 1 [K09091]
* HEYL (127555462): hairy/enhancer-of-split related with YRPW motif-like protein [K09091]
* HEY2 (127562182): hairy/enhancer-of-split related with YRPW motif protein 2 [K09091]
* NCOA1 (127548785): nuclear receptor coactivator 1 isoform X1 [K09101; EC 2.3.1.48]
* E2F2 (127555707): transcription factor E2F2 [K09389]
* DDB2 (127541912): DNA damage-binding protein 2 [K10140]
* BRCA1 (127560081): LOW QUALITY PROTEIN: breast cancer type 1 susceptibility protein [K10605; EC 2.3.2.27]
* NCOA3 (127548884): nuclear receptor coactivator 3 [K11256; EC 2.3.1.48]
* BAK1 (127561143): bcl-2 homologous antagonist/killer isoform X1 [K14021]
* SHC2 (127545256): SHC-transforming protein 2 [K17447]
* SHC3 (127562429): SHC-transforming protein 3 [K17448]
* SHC4 (127551137): SHC-transforming protein 4 [K17449]
* E2F1 (127550324): transcription factor E2F1 [K17454]
* FGF1 (127550053): fibroblast growth factor 1 [K18496]
* FGF2 (127541481): fibroblast growth factor 2 [K18497]
* NOTCH2 (127559191): Notch 2 [K20994]
* NOTCH3 (127545017): Notch 3 [K20995]
* JAG2 (127549790): jagged-2 [K21635]
* FGF23 (127564296): fibroblast growth factor 23 [K22428]
* FGF21 (127556581): fibroblast growth factor 21 [K22429]
* FGF19 (127541717): fibroblast growth factor 19 [K22603]
